GDP-alpha-D-mannose biosynthesis in Gregarina niphandrodes

Class: Nucleotide-sugar biosynthesis. Proteins placed by automatic annotation (unreviewed entries).

Sub-pathway: alpha-D-mannose 1-phosphate from D-fructose 6-phosphate
Step 1 of 2: mannose-6-phosphate isomerase (EC 5.3.1.8). Genes: GNI_054170 (A0A023B951)
  D-mannose 6-phosphate = D-fructose 6-phosphate [RHEA:12356]

Not placed at a step:
Other members. Genes: GNI_084420 (A0A023B626)
